Organism: Arabis alpina
Source: PlantRegMap
Method: promoter motif matches that lie in conserved elements or pass the FunTFBS conservation filter

Targets with a functional binding site (FunTFBS) (116):
AALP_AA8G334800, AALP_AA6G149300, AALP_AA2G094900, AALP_AA2G158300, AALP_AA2G242000, AALP_AA3G366000, AALP_AA2G217900, AALP_AA7G036200, AALP_AA6G102800, AALP_AA3G092100, AALP_AA2G258700, AALP_AA3G044700, AALP_AA1G225800, AALP_AA8G307500, AALP_AA2G035600, PFK, AALP_AA2G071600, AALP_AA4G227900, AALP_AA3G163900, AALP_AA5G276200, AALP_AA8G128500, AALP_AA8G307400, AALP_AA2G251000, AALP_AA7G153700, AALP_AA3G103500,
AALP_AA3G306800, AALP_AA5G203400, AALP_AA2G221300, AALP_AA5G000600, AALP_AA1G087800, AALP_AA3G103400, AALP_AA3G102300, AALP_AA6G210400, AALP_AA7G178400, AALP_AA8G454800, AALP_AA6G170000, AALP_AA1G240900, AALP_AA1G156100, AALP_AA8G371800, AALP_AA5G276100, AALP_AAs53505U000200, AALP_AA1G253600, AALP_AA8G205000, AALP_AA6G117800, AALP_AA4G098900, AALP_AA5G000700, AALP_AA6G067100, AALP_AA8G307600, AALP_AA1G287700, AALP_AA2G189300,
AALP_AA8G046300, AALP_AA2G031400, AALP_AA8G131300, AALP_AA5G117400, AALP_AA3G211500, AALP_AA3G325200, AALP_AA8G470600, AALP_AA7G075200, AALP_AA4G248500, AALP_AA5G211400, AALP_AA2G188400, AALP_AA1G183500, AALP_AA3G225400, AALP_AA3G097200, AALP_AA5G236400, AALP_AA7G007100, AALP_AA1G226100, AALP_AA8G384000, AALP_AA8G371700, AALP_AA8G479400, AALP_AA8G334100, AALP_AA1G034300, AALP_AA6G268400, AALP_AA1G217200, AALP_AA6G078100,
AALP_AA4G166500, AALP_AA8G127000, AALP_AA1G080200, AALP_AAs53505U000100, AALP_AA8G501000, AALP_AA7G035900, AALP_AA1G097000, AALP_AA5G218600, AALP_AA5G211300, AALP_AA6G348400, AALP_AAs42556U000600, AALP_AA3G167000, AALP_AA3G281300, AALP_AA5G210100, AALP_AA3G023300, AALP_AA7G157100, AALP_AA7G036100, AALP_AA3G268500, AALP_AA4G098800, AALP_AA3G213100, AALP_AA8G307700, AALP_AA8G176600, AALP_AA7G190500, AALP_AA7G011000, AALP_AA8G207900,
AALP_AA8G396600, AALP_AA3G156100, AALP_AA4G215500, AALP_AA8G384100, AALP_AA8G204800, AALP_AA1G041900, AALP_AA3G092700, AALP_AAs74635U000600, AALP_AA4G060900, AALP_AA3G082100, AALP_AA1G226000, AALP_AA3G211400, AALP_AA6G032200, MCM7, AALP_AA8G204900, AALP_AA6G121900

Targets with a motif in a conserved element (183):
AALP_AA5G094700 AALP_AA6G024700 AALP_AA4G037900 AALP_AA3G136000 AALP_AA8G069400 AALP_AA2G221800 AALP_AA1G097200 AALP_AA2G166400 AALP_AA5G049300 AALP_AA8G322900 AALP_AA7G010900 AALP_AA7G265600 AALP_AA8G013900 AALP_AA8G438000 AALP_AA3G305100 AALP_AA6G136800 AALP_AA2G012800 AALP_AA4G256600 AALP_AA4G027300 AALP_AA7G110000 AALP_AA1G104300 AALP_AA5G039300 AALP_AA3G135900 AALP_AA6G051400 AALP_AA8G465200
AALP_AA1G225600 AALP_AA2G166900 AALP_AA1G104200 AALP_AA3G040800 AALP_AA7G262100 AALP_AA8G221800 AALP_AA7G050600 AALP_AA4G125100 AALP_AA1G239400 AALP_AA2G088100 AALP_AA4G029200 AALP_AA6G094900 AALP_AA6G067900 AALP_AA1G153900 AALP_AA8G484900 AALP_AA5G083200 AALP_AA8G485700 AALP_AA6G142700 AALP_AA6G316200 AALP_AA8G463900 AALP_AA4G051600 AALP_AA7G234600 AALP_AA1G160100 AALP_AA4G125000 AALP_AA7G234800
AALP_AA3G009600 AALP_AA3G374700 AALP_AA3G273900 AALP_AA5G111700 AALP_AA4G223100 AALP_AA7G141200 AALP_AA1G318100 AALP_AA5G270100 AALP_AA2G034500 AALP_AA1G091000 AALP_AA1G289800 AALP_AA6G087600 AALP_AA3G239200 AALP_AA1G036200 AALP_AA3G065700 AALP_AA2G027000 AALP_AA3G029100 AALP_AA3G029200 AALP_AA5G018200 AALP_AA3G157300 AALP_AA8G453600 AALP_AA3G111100 AALP_AA5G268300 AALP_AA6G022000 AALP_AA5G198400
AALP_AA8G221700 AALP_AA1G097100 AALP_AAs66747U000600 AALP_AA2G083100 AALP_AA1G076700 AALP_AA8G448200 AALP_AA7G019400 AALP_AA1G064300 AALP_AA6G272100 AALP_AA8G466500 AALP_AA2G058000 AALP_AA8G266400 AALP_AA7G222300 AALP_AA2G090500 AALP_AA2G065000 AALP_AA1G085200 AALP_AA8G490200 AALP_AA3G121100 AALP_AA3G065600 AALP_AA3G133300 AALP_AA4G008900 AALP_AA4G053600 AALP_AA8G306800 AALP_AA8G095200 AALP_AA2G090600
AALP_AA7G176500 AALP_AA6G136700 AALP_AA4G165200 AALP_AA3G218800 AALP_AA8G094400 AALP_AA3G328700 AALP_AA8G340900 AALP_AA8G247100 AALP_AA1G135100 AALP_AA5G218700 AALP_AA8G374600 AALP_AA3G054600 AALP_AA4G128400 AALP_AA8G140200 AALP_AAs73268U000100 AALP_AA2G137600 AALP_AA2G157000 AALP_AA3G331200 AALP_AA5G006100 AALP_AA8G177100 AALP_AA6G131000 AALP_AA4G023100 AALP_AA3G056700 AALP_AA5G045400 AALP_AA6G040400
AALP_AA8G228800 AALP_AA5G171600 AALP_AA4G262900 AALP_AA8G203500 AALP_AA1G064400 AALP_AA6G309300 AALP_AA8G333000 AALP_AA4G254900 AALP_AA1G029900 AALP_AAs51800U000100 AALP_AA5G269300 AALP_AA6G331500 AALP_AA1G278900 AALP_AA4G159800 AALP_AA4G195600 AALP_AA3G125200 AALP_AA6G310000 AALP_AA8G309400 AALP_AA8G463800 AALP_AA8G161800 AALP_AA8G445000 AALP_AA8G433000 AALP_AA5G124700 AALP_AA7G068500 AALP_AA8G428300
AALP_AA4G223000 AALP_AA8G190200 AALP_AA7G153000 AALP_AA6G280800 AALP_AA5G158900 AALP_AA3G133200 AALP_AA4G238700 AALP_AA7G144800 AALP_AA8G257900 AALP_AA3G176300 AALP_AA1G209400 AALP_AA2G216000 AALP_AA6G051500 AALP_AA1G044400 AALP_AA1G030000 AALP_AA3G317900 AALP_AA1G319500 AALP_AA8G384300 AALP_AA3G218900 AALP_AA2G166800 AALP_AA3G367800 AALP_AA7G272500 AALP_AA3G122300 AALP_AA1G073000 AALP_AA4G254800
AALP_AA5G178300 AALP_AA3G086800 AALP_AA8G333100 AALP_AA4G075000 AALP_AA3G053300 AALP_AA4G034200 AALP_AA7G059200 AALP_AA2G057700

Regulon: AALP_AA5G103100 targets
